Organism: Aurantiacibacter luteus. Proteins placed by automatic annotation (unreviewed entries).

Member: D-alanine--D-alanine ligase (EC 6.3.2.4). Genes: ddl (AAW00_12215, A0A0G9MSU5)
  2 D-alanine + ATP = D-alanyl-D-alanine + ADP + phosphate + H(+) [RHEA:11224]
Member: UDP-N-acetylmuramate dehydrogenase (EC 1.3.1.98). Genes: murB (AAW00_12210, A0A0G9MTA4)
  UDP-N-acetyl-alpha-D-muramate + NADP(+) = UDP-N-acetyl-3-O-(1-carboxyvinyl)-alpha-D-glucosamine + NADPH + H(+) [RHEA:12248]
Member: glutamate racemase (EC 5.1.1.3). Genes: murI (AAW00_02535, A0A0G9MXQ6)
  L-glutamate = D-glutamate [RHEA:12813]
Member: UDP-N-acetylmuramoyl-L-alanine--D-glutamate ligase (EC 6.3.2.9). Genes: murD (AAW00_12190, A0A0G9MTH2)
  UDP-N-acetyl-alpha-D-muramoyl-L-alanine + D-glutamate + ATP = UDP-N-acetyl-alpha-D-muramoyl-L-alanyl-D-glutamate + ADP + phosphate + H(+) [RHEA:16429]
Member: UDP-N-acetylmuramate--L-alanine ligase (EC 6.3.2.8). Genes: murC (AAW00_12205, A0A0G9MSZ3)
  UDP-N-acetyl-alpha-D-muramate + L-alanine + ATP = UDP-N-acetyl-alpha-D-muramoyl-L-alanine + ADP + phosphate + H(+) [RHEA:23372]
Member: UDP-N-acetylmuramoyl-L-alanyl-D-glutamate--2,6-diaminopimelate ligase (EC 6.3.2.13). Genes: murE (AAW00_12175, A0A0G9MSX2)
  UDP-N-acetyl-alpha-D-muramoyl-L-alanyl-D-glutamate + meso-2,6-diaminopimelate + ATP = UDP-N-acetyl-alpha-D-muramoyl-L-alanyl-gamma-D-glutamyl-meso-2,6-diaminopimelate + ADP + phosphate + H(+) [RHEA:23676]
Member: peptidoglycan glycosyltransferase (EC 2.4.99.28). Genes: mtgA (AAW00_13390, A0A0G9MPA2), AAW00_03060 (A0A0G9MXX5), AAW00_10335 (A0A0G9MZ83), mrdB (AAW00_03965, A0A0G9MZD6)
  [GlcNAc-(1->4)-Mur2Ac(oyl-L-Ala-gamma-D-Glu-L-Lys-D-Ala-D-Ala)](n)-di-trans,octa-cis-undecaprenyl diphosphate + beta-D-GlcNAc-(1->4)-Mur2Ac(oyl-L-Ala-gamma-D-Glu-L-Lys-D-Ala-D-Ala)-di-trans,octa-cis-undecaprenyl diphosphate = [GlcNAc-(1->4)-Mur2Ac(oyl-L-Ala-gamma-D-Glu-L-Lys-D-Ala-D-Ala)](n+1)-di-trans,octa-cis-undecaprenyl diphosphate + di-trans,octa-cis-undecaprenyl diphosphate + H(+) [RHEA:23708]
Member: UDP-N-acetylmuramoyl-tripeptide--D-alanyl-D-alanine ligase (EC 6.3.2.10). Genes: murF (AAW00_12180, A0A0G9MSU1)
  D-alanyl-D-alanine + UDP-N-acetyl-alpha-D-muramoyl-L-alanyl-gamma-D-glutamyl-meso-2,6-diaminopimelate + ATP = UDP-N-acetyl-alpha-D-muramoyl-L-alanyl-gamma-D-glutamyl-meso-2,6-diaminopimeloyl-D-alanyl-D-alanine + ADP + phosphate + H(+) [RHEA:28374]
Member: phospho-N-acetylmuramoyl-pentapeptide-transferase (EC 2.7.8.13). Genes: mraY (AAW00_12185, A0A0G9MX27)
  UDP-N-acetyl-alpha-D-muramoyl-L-alanyl-gamma-D-glutamyl-meso-2,6-diaminopimeloyl-D-alanyl-D-alanine + di-trans,octa-cis-undecaprenyl phosphate = di-trans,octa-cis-undecaprenyl diphospho-N-acetyl-alpha-D-muramoyl-L-alanyl-D-glutamyl-meso-2,6-diaminopimeloyl-D-alanyl-D-alanine + UMP [RHEA:28386]
Member: undecaprenyldiphospho-muramoylpentapeptide beta-N-acetylglucosaminyltransferase (EC 2.4.1.227). Genes: murG (AAW00_12200, A0A0G9MSY1)
  di-trans,octa-cis-undecaprenyl diphospho-N-acetyl-alpha-D-muramoyl-L-alanyl-D-glutamyl-meso-2,6-diaminopimeloyl-D-alanyl-D-alanine + UDP-N-acetyl-alpha-D-glucosamine = di-trans,octa-cis-undecaprenyl diphospho-[N-acetyl-alpha-D-glucosaminyl-(1->4)]-N-acetyl-alpha-D-muramoyl-L-alanyl-D-glutamyl-meso-2,6-diaminopimeloyl-D-alanyl-D-alanine + UDP + H(+) [RHEA:31227]
Other members. Genes: AAW00_13040 (A0A0G9MNT4), AAW00_06760 (A0A0G9MTA5), murJ (AAW00_06850, A0A0G9MTC2), amj (AAW00_10780, A0A0G9MVA4), AAW00_03810 (A0A0G9MXU7), AAW00_04480 (A0A0G9MY97)

Pathway: peptidoglycan biosynthesis (cell wall biogenesis) in Aurantiacibacter luteus.
